Organism: Musa acuminata
Source: MapMan bin assignment (PLAZA 5.0)

Genes assigned to this bin (2):
- Ma02_g15030
- Ma05_g02000

MapMan bin: Cellular respiration > oxidative phosphorylation > NADH dehydrogenase complex > module Q (electron output) > component NQO9/TYKY
Identifier: 2.4.1.2.4
Parent bin: Cellular respiration > oxidative phosphorylation > NADH dehydrogenase complex > module Q (electron output)
